2-Oxopent-4-enoate Metabolism (SMP0467505, PW487182)

Organism: Veillonella atypica ACS-049-V-Sch6
Category: Metabolite Pathway / Metabolic
Propagated by homology from SMP0001904

Description
The pathway starts with trans-cinnamate interacting with a hydrogen ion, an oxygen molecule, and a NADH through a cinnamate dioxygenase resulting in a NAD and a cis-3-(3-Carboxyethenyl)-3,5-cyclohexadiene-1,2-diol which then interact together through a 2,3-dihydroxy-2,3-dihydrophenylpropionate dehydrogenase resulting in the release of a hydrogen ion, an NADH molecule and a 2,3 dihydroxy-trans-cinnamate. The second way by which the 2,3 dihydroxy-trans-cinnamate is acquired is through a 3-hydroxy-trans-cinnamate interacting with a hydrogen ion, a NADH and an oxygen molecule through a 3-(3-hydroxyphenyl)propionate 2-hydroxylase resulting in the release of a NAD molecule, a water molecule and a 2,3-dihydroxy-trans-cinnamate. The compound 2,3 dihydroxy-trans-cinnamate then interacts with an oxygen molecule through a 2,3-dihydroxyphenylpropionate 1,2-dioxygenase resulting in a hydrogen ion and a 2-hydroxy-6-oxonona-2,4,7-triene-1,9-dioate. The latter compound then interacts with a water molecule through a 2-hydroxy-6-oxononatrienedioate hydrolase resulting in a release of a hydrogen ion, a fumarate molecule and (2Z)-2-hydroxypenta-2,4-dienoate. The latter compound reacts spontaneously to isomerize into a 2-oxopent-4-enoate. This compound is then hydrated through a 2-oxopent-4-enoate hydratase resulting in a 4-hydroxy-2-oxopentanoate. This compound then interacts with a 4-hydroxy-2-ketovalerate aldolase resulting in the release of a pyruvate, and an acetaldehyde. The acetaldehyde then interacts with a coenzyme A and a NAD molecule through a acetaldehyde dehydrogenase resulting in a hydrogen ion, a NADH and an acetyl-coa which can be incorporated into the TCA cycle

Proteins
Oxidoreductase; Uncharacterized protein; 2-succinyl-6-hydroxy-2,4-cyclohexadiene-1-carboxylate synthase; 2-isopropylmalate synthase

Genes in the diagram
menH, HMPREF9321_1784

Compounds and other labels in the diagram
(2Z)-2-hydroxypenta-2,4-dienoate; 2-Hydroxy-2,4-pentadienoate; 2-Hydroxy-3-(4-hydroxyphenyl)propenoic acid; 2-Hydroxy-6-ketononadienedicarboxylate; 2-Hydroxy-6-ketononatrienedioate; 2-oxopent-4-enoate; 3-(2,3-dihydroxyphenyl)propanoate; 3-(3-Hydroxyphenyl)propanoic acid; 4-hydroxy-2-oxopentanoate; Acetaldehyde; Acetyl-CoA; cis-3-(3-Carboxyethenyl)-3,5-cyclohexadiene-1,2-diol; Coenzyme A; Disulfide ; Fumaric acid; Gluconeogenesis; Hydrogen Ion; m-Coumaric acid; NAD; NADH; NAD  H+; Oxygen; Protein; Pyridine; Pyruvic acid; Succinic acid; trans-Cinnamic acid; Water

Reactions among these elements
1. (2Z)-2-hydroxypenta-2,4-dienoate => 2-oxopent-4-enoate
2. 2-Hydroxy-2,4-pentadienoate => 2-oxopent-4-enoate